Tropane, piperidine and pyridine alkaloid biosynthesis - Eucalyptus grandis (rose gum)
KEGG pathway egr00960
Organism: Eucalyptus grandis (rose gum) (Eukaryotes > Plants > Eudicots > Myrtle family)
Genes are placed on KEGG's reference pathway by orthology. The organism may not use every step.
Class: Metabolism > Biosynthesis of other secondary metabolites

## Reactions
- Cadaverine => 5-Aminopentanal. Cadaverine + H2O + Oxygen <=> 5-Aminopentanal + Ammonia + Hydrogen peroxide (R06740, EC 1.4.3.21). Catalysed by primary-amine oxidase: 104417758, 104433510, 104417376, 104414845, 104414846, 104417377, 104414847, 104443155, 104441862.
- L-Phenylalanine <=> Phenylpyruvate. L-Phenylalanine + 2-Oxoglutarate <=> Phenylpyruvate + L-Glutamate (R00694, EC 2.6.1.1, 2.6.1.5, 2.6.1.9). Catalysed by aspartate aminotransferase, chloroplastic: 104437629; tyrosine aminotransferase: 104440927, 104448486, 120288938; histidinol-phosphate aminotransferase: 104453292, 104428021; aspartate aminotransferase, cytoplasmic: 104437758, 104436947, 104436950; aspartate aminotransferase, mitochondrial: 104441383, 104425098; bifunctional aspartate aminotransferase and glutamate/aspartate-prephenate aminotransferase: 104418246, 104418243, 104418244, 104420254, 120286347.
- N-Methylputrescine => 1-Methylpyrrolinium. N-Methylputrescine + Oxygen + H+ <=> 1-Methylpyrrolinium + Hydrogen peroxide + Ammonia (R04027, EC 1.4.3.21). Catalysed by primary-amine oxidase: 104417758, 104433510, 104417376, 104414845, 104414846, 104417377, 104414847, 104443155, 104441862.
- Tropinone => Tropine. Tropine + NADP+ <=> Tropinone + NADPH + H+ (R02832, EC 1.1.1.206). Catalysed by tropinone reductase I: 104432689, 104422473, 104422471, 104423848, 104454323, 104454319, 104454322, 104423851, 104454845, 104422469, 108953880, 104422470, 104426434, 104422464, 104429041, 120288889, 120296345.

## Other genes on the map
- 104414362: chalcone synthase 1 [K00660; EC 2.3.1.74]
- 104441585: LOW QUALITY PROTEIN: chalcone synthase [K00660; EC 2.3.1.74]
- 104441583: chalcone synthase [K00660; EC 2.3.1.74]
- 104415137: chalcone synthase [K00660; EC 2.3.1.74]
- 104419089: chalcone synthase 3 [K00660; EC 2.3.1.74]
- 104427578: LOW QUALITY PROTEIN: chalcone synthase 6-4 [K00660; EC 2.3.1.74]
- 104430945: LOW QUALITY PROTEIN: chalcone synthase-like [K00660; EC 2.3.1.74]
- 104456052: chalcone synthase A-like [K00660; EC 2.3.1.74]
